UMP biosynthesis via de novo pathway in Hymenobacter metallicola

Class: Pyrimidine metabolism. Proteins placed by automatic annotation (unreviewed entries).

Sub-pathway: (S)-dihydroorotate from bicarbonate
Step 1 of 3: carbamoyl-phosphate synthase (glutamine-hydrolyzing) (EC 6.3.5.5); glutaminase (EC 3.5.1.2). Genes: carA (E5K02_19825, A0A4Z0Q1F5)
  hydrogencarbonate + L-glutamine + 2 ATP + H2O = carbamoyl phosphate + L-glutamate + 2 ADP + phosphate + 2 H(+) [RHEA:18633]
  L-glutamine + H2O = L-glutamate + NH4(+) [RHEA:15889]
Step 2 of 3: aspartate carbamoyltransferase (EC 2.1.3.2). Genes: pyrB (E5K02_07920, A0A4Z0QJB6)
  carbamoyl phosphate + L-aspartate = N-carbamoyl-L-aspartate + phosphate + H(+) [RHEA:20013]
Step 3 of 3: dihydroorotase (EC 3.5.2.3). Genes: pyrC (E5K02_07915, A0A4Z0QH31)
  (S)-dihydroorotate + H2O = N-carbamoyl-L-aspartate + H(+) [RHEA:24296]

Sub-pathway: orotate from (S)-dihydroorotate (quinone route)
Step 1 of 1: dihydroorotate dehydrogenase (quinone) (EC 1.3.5.2). Genes: pyrD (E5K02_15440, A0A4Z0QBX4)
  (S)-dihydroorotate + a quinone = orotate + a quinol [RHEA:30187]

Sub-pathway: UMP from orotate
Step 1 of 2: orotate phosphoribosyltransferase (EC 2.4.2.10). Genes: pyrE (E5K02_13475, A0A4Z0QCD0)
  orotidine 5'-phosphate + diphosphate = orotate + 5-phospho-alpha-D-ribose 1-diphosphate [RHEA:10380]
Step 2 of 2: orotidine-5'-phosphate decarboxylase (EC 4.1.1.23). Genes: pyrF (E5K02_13485, A0A4Z0QBC2)
  orotidine 5'-phosphate + H(+) = UMP + CO2 [RHEA:11596]

Not placed at a step:
Other members. Genes: E5K02_13490 (A0A4Z0QBC8)
